Phosphatidylethanolamine biosynthesis in Marisediminitalea lipolytica

Class: Phospholipid metabolism. Proteins placed by automatic annotation (unreviewed entries).

Sub-pathway: phosphatidylethanolamine from CDP-diacylglycerol
Step 2 of 2: phosphatidylserine decarboxylase (EC 4.1.1.65). Genes: psd (BFC17_03105, A0A1E8FBG0)
  a 1,2-diacyl-sn-glycero-3-phospho-L-serine + H(+) = a 1,2-diacyl-sn-glycero-3-phosphoethanolamine + CO2 [RHEA:20828]
